Organism: Zea mays CML277
Source: MaizeGDB_E2P2_CML277 E2P2 pathway table (computationally predicted pathway/genome database)

Reaction steps:
1. a palmitoleoyl-[acp] + a malonyl-[acp] + H+ => an (11Z)-3-oxooctadec-11-enoyl-[acp] + CO2 + a soluble [acyl-carrier protein] (EC 2.3.1.179)
   enzyme: beta-ketoacyl-[acyl-carrier-protein] synthase II, encoded by Zm00024ab111040, Zm00024ab334200, Zm00024ab400980
2. an (11Z)-3-oxooctadec-11-enoyl-[acp] + NADPH + H+ => a (3R,11Z)-3-hydroxyoctadec-11-enoyl-[acp] + NADP+ (EC 1.1.1.100)
   enzyme: 3-oxoacyl-[acyl-carrier-protein] reductase, encoded by Zm00024ab035790, Zm00024ab245780, Zm00024ab248030, Zm00024ab282010, Zm00024ab317460, Zm00024ab395520, Zm00024ab430980
3. a (3R,11Z)-3-hydroxyoctadec-11-enoyl-[acp] => a (2E,11Z)-octadeca-2,11-dienoyl-[acp] + H2O (EC 4.2.1.59)
   enzyme: 3-hydroxyacyl-[acyl-carrier-protein] dehydratase, encoded by Zm00024ab173910, Zm00024ab317460, Zm00024ab356010
4. a (2E,11Z)-octadeca-2,11-dienoyl-[acp] + NADH + H+ => a cis-vaccenoyl-[acp] + NAD+ (EC 1.3.1.9)
   enzyme: enoyl-[acyl-carrier-protein] reductase (NADH), encoded by Zm00024ab028760, Zm00024ab034270, Zm00024ab052480, Zm00024ab179150, Zm00024ab314820
5. a cis-vaccenoyl-[acp] + H2O => cis-vaccenate + a soluble [acyl-carrier protein] + H+ (EC 3.1.2.14; location: periplasm (sensu Gram-negative Bacteria), cytosol)
   enzyme: oleoyl-[acyl-carrier-protein] hydrolase, encoded by Zm00024ab023600, Zm00024ab023610, Zm00024ab096390, Zm00024ab103940, Zm00024ab275450, Zm00024ab282230, Zm00024ab317460, Zm00024ab324420, Zm00024ab366330, Zm00024ab385570, Zm00024ab394060, Zm00024ab443800, Zm00024ab443820

Genes (29): Zm00024ab111040, Zm00024ab334200, Zm00024ab400980, Zm00024ab035790, Zm00024ab245780, Zm00024ab248030, Zm00024ab282010, Zm00024ab317460, Zm00024ab395520, Zm00024ab430980, Zm00024ab173910, Zm00024ab356010, Zm00024ab028760, Zm00024ab034270, Zm00024ab052480, Zm00024ab179150, Zm00024ab314820, Zm00024ab023600, Zm00024ab023610, Zm00024ab096390, Zm00024ab103940, Zm00024ab275450, Zm00024ab282230, Zm00024ab324420, Zm00024ab366330, Zm00024ab385570, Zm00024ab394060, Zm00024ab443800, Zm00024ab443820

This is the pathway cis-vaccenate biosynthesis

Identifier: PWY-5973
Synonyms: cis vaccenic acid acid biosynthesis
Pathway class: Unsaturated Fatty Acid Biosynthesis
Linked pathways: a palmitoleoyl-[acp] -> palmitoleate biosynthesis I (from (5Z)-dodec-5-enoate); a cis-vaccenoyl-[acp] -> CDP-diacylglycerol biosynthesis II
Evidence in the reference record: experimental

Summary (from the reference record of this pathway):
The only unsaturated fatty acids found in Escherichia coli, palmitoleate and cis-vaccenate, comprise about one-half the fatty acid content of the organism. The proportion of unsaturated fatty acids is known to increase in Escherichia coli with lower growth temperature, a phenomenon found in most organisms that provides a mechanism for adjusting the lipid phase transition of the membrane phospholipids to differing temperatures. β-ketoacyl-ACP synthase II is the only enzyme that can catalyze the conversion of palmitoleate to cis-vaccenate, and is believed to play a major role in the thermal regulation of fatty acid composition of the membrane phospholipids of Escherichia coli [PMID 6988423]. β-ketoacyl-ACP synthase II is one of three β-ketoacyl-ACP synthases (KAS) in Escherichia coli: β-ketoacyl-ACP synthase I, β-ketoacyl-ACP synthase II and β-ketoacyl-ACP synthase III, encoded by fabB, fabF and fabH, respectively. It has been shown that β-ketoacyl-ACP synthase II is more active at low temperatures (relative to the overall rate of fatty acid synthesis) than at high temperatures [PMID 7002930]. This relative increase results in the production of cis-vaccenate rather than palmitoleate. Furthermore, because the former (but not the later) can be incorporated into both positions of sn-glycerol 3-phosphate, the synthesis of diunsaturated phospholipids occurs and the thermotrophic phase transition of the membrane phospholipids is lowered [PMID 6988423]. Some plant species such as Asclepias syriaca and Dolichandra unguis-cati (Doxantha unguis-cati L.) produce relatively high levels of palmitoleate and cis-vaccenate in their seed oils. The plastidal synthesis of cis-vaccenate from palmitoleate via KASII is thought to be similar to that of the Escherichia coli pathway (in [PMID 20943853]). KAS II enzymes (EC 2.3.1.179) have been characterized in Brassica napus [PMID 11442062] and Spinacia oleracea [PMID 6756317], and a NADH-dependent enoyl-ACP reductase (EC 1.3.1.9) has been characterized in these and several other plant species [PMID 6756317, 1912503, 7075600, 7125663].
